A KEGG organism pathway
Organism: Pseudomonas kermanshahensis (Prokaryotes > Bacteria > other Gammaproteobacteria > Pseudomonas)
Genes are placed on KEGG's reference pathway by orthology. The organism may not use every step.
Only part of this genome's gene assignments is listed here.

[Reaction sequence 1]
(1) Benzoate => (1R,6S)-1,6-Dihydroxycyclohexa-2,4-diene-1-carboxylate. Benzoate + NADH + H+ + Oxygen <=> (1R,6S)-1,6-Dihydroxycyclohexa-2,4-diene-1-carboxylate + NAD+ (R05621, EC 1.14.12.10). Catalysed by benzoate/toluate 1,2-dioxygenase subunit alpha: benA (PZ739_13770); benzoate/toluate 1,2-dioxygenase subunit beta: benB (PZ739_13775); benzoate/toluate 1,2-dioxygenase reductase component: benC (PZ739_13780).
(2) (1R,6S)-1,6-Dihydroxycyclohexa-2,4-diene-1-carboxylate => Catechol. (1R,6S)-1,6-Dihydroxycyclohexa-2,4-diene-1-carboxylate + NAD+ <=> Catechol + NADH + CO2 + H+ (R00813, EC 1.3.1.25). Catalysed by dihydroxycyclohexadiene carboxylate dehydrogenase: PZ739_13785.
(3) New starting compound: Toluate => cis-1,2-Dihydroxy-4-methylcyclohexa-3,5-diene-1-carboxylate. Toluate + Oxygen + NADH + H+ <=> cis-1,2-Dihydroxy-4-methylcyclohexa-3,5-diene-1-carboxylate + NAD+ (R05290, EC 1.14.12.-). Catalysed by benzoate/toluate 1,2-dioxygenase subunit alpha: benA; benzoate/toluate 1,2-dioxygenase subunit beta: benB; benzoate/toluate 1,2-dioxygenase reductase component: benC.
(4) cis-1,2-Dihydroxy-4-methylcyclohexa-3,5-diene-1-carboxylate => 4-Methylcatechol. cis-1,2-Dihydroxy-4-methylcyclohexa-3,5-diene-1-carboxylate + NAD+ <=> 4-Methylcatechol + CO2 + NADH + H+ (R05292, EC 1.3.1.67). Catalysed by dihydroxycyclohexadiene carboxylate dehydrogenase: PZ739_13785.
(5) New starting compound: o-Toluate => 1,2-Dihydroxy-6-methylcyclohexa-3,5-dienecarboxylate. o-Toluate + Oxygen + NADH + H+ <=> 1,2-Dihydroxy-6-methylcyclohexa-3,5-dienecarboxylate + NAD+ (R05428, EC 1.14.12.-). Catalysed by benzoate/toluate 1,2-dioxygenase subunit alpha: benA; benzoate/toluate 1,2-dioxygenase subunit beta: benB; benzoate/toluate 1,2-dioxygenase reductase component: benC.
(6) 1,2-Dihydroxy-6-methylcyclohexa-3,5-dienecarboxylate => 2,3-Dihydroxytoluene. 1,2-Dihydroxy-6-methylcyclohexa-3,5-dienecarboxylate + NAD+ <=> 2,3-Dihydroxytoluene + NADH + CO2 + H+ (R05314, EC 1.3.1.68). Catalysed by dihydroxycyclohexadiene carboxylate dehydrogenase: PZ739_13785.
(7) New starting compound: m-Methylbenzoate => 1,6-Dihydroxy-5-methylcyclohexa-2,4-dienecarboxylate. m-Methylbenzoate + NADH + Oxygen + H+ <=> 1,6-Dihydroxy-5-methylcyclohexa-2,4-dienecarboxylate + NAD+ (R05665, EC 1.14.12.-). Catalysed by benzoate/toluate 1,2-dioxygenase subunit alpha: benA; benzoate/toluate 1,2-dioxygenase subunit beta: benB; benzoate/toluate 1,2-dioxygenase reductase component: benC.
(8) 1,6-Dihydroxy-5-methylcyclohexa-2,4-dienecarboxylate => 2,3-Dihydroxytoluene. 1,6-Dihydroxy-5-methylcyclohexa-2,4-dienecarboxylate + NAD+ <=> 2,3-Dihydroxytoluene + CO2 + NADH + H+ (R05309, EC 1.3.1.-). Catalysed by dihydroxycyclohexadiene carboxylate dehydrogenase: PZ739_13785.

[Further reactions]
  2-Hydroxy-2,4-pentadienoate => 4-Hydroxy-2-oxopentanoate. 2-Hydroxy-2,4-pentadienoate + H2O <=> 4-Hydroxy-2-oxopentanoate (R02601, EC 4.2.1.80). Catalysed by 2-keto-4-pentenoate hydratase: mhpD (PZ739_18250); 2-oxopent-4-enoate/cis-2-oxohex-4-enoate hydratase: PZ739_11545.
  4-Hydroxy-2-oxopentanoate => Pyruvate + Acetaldehyde. Acetaldehyde + Pyruvate <=> 4-Hydroxy-2-oxopentanoate (R00750, EC 4.1.3.39). Catalysed by 4-hydroxy 2-oxovalerate aldolase: dmpG (PZ739_18240); 4-hydroxy-2-oxovalerate/4-hydroxy-2-oxohexanoate aldolase: dmpG (PZ739_11535).
  Acetaldehyde <=> Acetyl-CoA. Acetaldehyde + CoA + NAD+ <=> Acetyl-CoA + NADH + H+ (R00228, EC 1.2.1.10). Catalysed by acetaldehyde dehydrogenase: PZ739_18245; acetaldehyde/propanal dehydrogenase: PZ739_11540.
  2-Hydroxy-cis-hex-2,4-dienoate => 4-Hydroxy-2-oxohexanoic acid. 2-Hydroxy-cis-hex-2,4-dienoate + H2O <=> 4-Hydroxy-2-oxohexanoic acid (R05864, EC 4.2.1.132). Catalysed by 2-oxopent-4-enoate/cis-2-oxohex-4-enoate hydratase: PZ739_11545.
  4-Hydroxy-2-oxohexanoic acid => Pyruvate + Propanal. Propanal + Pyruvate <=> 4-Hydroxy-2-oxohexanoic acid (R05298, EC 4.1.3.43). Catalysed by 4-hydroxy-2-oxovalerate/4-hydroxy-2-oxohexanoate aldolase: dmpG.
  Propanal <=> Propanoyl-CoA. Propanal + NAD+ + CoA <=> Propanoyl-CoA + NADH + H+ (R09097, EC 1.2.1.87). Catalysed by acetaldehyde/propanal dehydrogenase: PZ739_11540.
  Toluate => cis-1,2-Dihydroxy-4-methylcyclohexa-3,5-diene-1-carboxylate. Toluate + Oxygen + NADPH + H+ <=> cis-1,2-Dihydroxy-4-methylcyclohexa-3,5-diene-1-carboxylate + NADP+ (R05291, EC 1.14.12.-). Catalysed by benzoate/toluate 1,2-dioxygenase subunit alpha: benA; benzoate/toluate 1,2-dioxygenase subunit beta: benB; benzoate/toluate 1,2-dioxygenase reductase component: benC.
  cis-1,2-Dihydroxy-4-methylcyclohexa-3,5-diene-1-carboxylate => 4-Methylcatechol. cis-1,2-Dihydroxy-4-methylcyclohexa-3,5-diene-1-carboxylate + NADP+ <=> 4-Methylcatechol + CO2 + NADPH + H+ (R05293, EC 1.3.1.67). Catalysed by dihydroxycyclohexadiene carboxylate dehydrogenase: PZ739_13785.

The pathway described above: Xylene degradation - Pseudomonas kermanshahensis
KEGG pathway pkm00622
Class: Metabolism > Xenobiotics biodegradation and metabolism

[Modules complete in this genome]
  Benzoate degradation, benzoate => catechol / methylbenzoate => methylcatechol (M00551)
